Reactions with no subsystem in Siphonobacter aquaeclarae DSM 21668
Subsystem of EMBL GEMs Siphonobacter aquaeclarae DSM 21668, a genome-scale metabolic model of Siphonobacter aquaeclarae DSM 21668. It holds 18 reactions and 14 genes.

reaction | equation | compartment | EC | gene rule | PMID
Alcohol dehydrogenase (propanol) | NAD+ + 1-Propanol <-> H+ + NADH + Propanal | cytosol | 1.1.1.202 | WP_093197709.1 | -
Arsenate reductase (thioredoxin) | Arsenate + Reduced thioredoxin -> Arsenite + H2O + Oxidized thioredoxin | cytosol | 1.20.4.4 | WP_093198281.1 | -
CYSS2 | O-Acetyl-L-serine + Thiosulfate -> Acetate + S-Sulfo-L-cysteine | cytosol | 2.5.1.47 | WP_093202520.1 | -
Cysteine transaminase irreversible | L-Glutamate + Mercaptopyruvate -> 2-Oxoglutarate + L-Cysteine | cytosol | 2.6.1.3 | WP_093197399.1 or WP_093198250.1 | -
Cysteine lyase (nadph) | L-Cysteine + H+ + NADPH -> L-Alanine + Hydrogen sulfide + NADP+ | cytosol | - | WP_093200902.1 | -
Biomass reaction | 0.000215957 10-Formyltetrahydrofolate + 0.497466 L-Alanine + 0.000215957 S-Adenosyl-L-methionine + 0.286451 L-Arginine + 0.233442 L-Asparagine + 0.233442 L-Aspartate + 52.4155 ATP + 0.00504062 Calcium + 0.00504062 Chloride + 0.000557809 CoA + 9.68419e-05 Co2+ + 0.129292 CTP + 0.000686609 Cu2+ + 0.0886878 L-Cysteine + 0.0253397 DATP + 0.0261638 DCTP + 0.0261638 DGTP + 0.0253397 DTTP + 0.000215957 FAD + 0.00650293 Fe2+ + 0.00756142 Fe3+ + 0.254849 L-Glutamine + 0.254849 L-Glutamate + 0.59329 Glycine + 0.208303 GTP + 47.0666 H2O + 0.0917461 L-Histidine + 0.281354 L-Isoleucine + 0.189029 Potassium + 0.436303 L-Leucine + 0.332324 L-Lysine + 0.148832 L-Methionine + 0.00840103 Magnesium + 0.000215957 5,10-Methylenetetrahydrofolate + 0.000669178 Mn2+ + 9.68419e-05 Menaquinol 8 + 0.00177318 NAD+ + 0.000432883 NADP+ + 0.179414 L-Phenylalanine + 0.214074 L-Proline + 0.000215957 Pyridoxal 5'-phosphate + 0.000215957 Riboflavin + 0.208977 L-Serine + 0.004201 Sulfate + 0.000215957 5,6,7,8-Tetrahydrofolate + 0.000215957 Thiamine diphosphate + 0.245675 L-Threonine + 0.0550478 L-Tryptophan + 0.133541 L-Tyrosine + 0.0968419 Undecaprenyl-diphospho-N-acetylmuramoyl-(N-acetylglucosamine)-L-ala-D-glu-meso-2,6-diaminopimeloyl-D-ala-D-ala + 0.139553 UTP + 0.409798 L-Valine + 0.000330231 Zinc -> 52.2462 ADP + 52.2462 H+ + 52.242 Phosphate + 0.749462 Diphosphate | cytosol | - | - | -
O succinylhomoserine lyase  L cysteine | L-Cysteine + O-Succinyl-L-homoserine -> H+ + Succinate + L Cystathionine | cytosol | - | - | -
Cystathionine g lyase | H2O + L Cystathionine -> 2-Oxobutanoate + L-Cysteine + Ammonium | cytosol | - | WP_093200154.1 | -
3 hydroxyacyl CoA dehydratase  3 hydroxydodecanoyl CoA | (S)-3-Hydroxydodecanoyl-CoA <-> H2O + Trans Dodec 2 enoyl CoA | cytosol | - | - | -
Glutathione peroxidase | Oxidized glutathione + 2 H2O <-> 2 Reduced glutathione + Hydrogen peroxide | extracellular space | - | WP_093199730.1 | -
3 hydroxyacyl CoA dehydrogenase  acetoacetyl CoA | Acetoacetyl-CoA + H+ + NADH <-> NAD+ + S 3 Hydroxybutyryl CoA | cytosol | - | WP_093199457.1 | -
3 hydroxyacyl CoA dehydratase  3 hydroxybutanoyl CoA | S 3 Hydroxybutyryl CoA <-> Crotonoyl-CoA + H2O | cytosol | - | - | -
IMP cyclohydrolase | 5-Formamido-1-(5-phospho-D-ribosyl)imidazole-4-carboxamide -> H2O + IMP | cytosol | 3.5.4.10 | WP_093201164.1 | -
3-ketoacyl-CoA thiolase | 3-Oxohexanoyl-CoA + CoA -> Acetyl-CoA + Butanoyl-CoA | cytosol | 2.3.1.9 | WP_093198450.1 | -
Methylmalonate semialdehyde dehydrogenase | CoA + NAD+ + 2R 2 Methyl 3 oxopropanoate -> CO2 + NADH + Propanoyl-CoA | cytosol | - | - | -
Phosphoglycerate kinase | 3-Phospho-D-glyceroyl phosphate + ADP <-> 3-Phospho-D-glycerate + ATP | cytosol | - | WP_093204319.1 | -
Phosphoglycerate mutase | 3-Phospho-D-glycerate <-> D-Glycerate 2-phosphate | cytosol | 5.4.2.12 | WP_093207995.1 | -
Xylose isomerase | D-Fructose -> D-Glucose | cytosol | 5.3.1.5 | WP_093203206.1 | -

Genes: WP_093197709.1, WP_093198281.1, WP_093200902.1, WP_093202520.1, WP_093197399.1, WP_093198250.1, WP_093200154.1, WP_093199730.1, WP_093199457.1, WP_093201164.1, WP_093198450.1, WP_093204319.1, WP_093207995.1, WP_093203206.1